Heme biosynthesis in Hydrogenophilus thermoluteolus TH-1

Genome GCF_003574215.1 (Other_Proteobacteria); 11 of 14 orthologous groups present.

- GlnS, Glutamyl-tRNA synthetase (COG0008; EC 6.1.1.17): HPTL_RS01085 (WP_119334318.1, 562 aa), HPTL_RS04430 (WP_119334892.1, 466 aa), HPTL_RS09920 (WP_119335831.1, 344 aa)
- HemA, Glutamyl-tRNA reductase (COG0373; EC 1.2.1.70): HPTL_RS02895 (WP_197713750.1, 422 aa)
- HemL, Glutamate-1-semialdehyde aminotransferase (COG0001; EC 5.4.3.8): HPTL_RS09290 (WP_119335729.1, 428 aa)
- HemB, Delta-aminolevulinic acid dehydratase (porphobilinogen synthase) (COG0113; EC 4.2.1.24): HPTL_RS08560 (WP_119335609.1, 339 aa)
- HemC, Porphobilinogen deaminase (COG0181; EC 2.5.1.61): HPTL_RS01505 (WP_119334390.1, 320 aa)
- HemD, Uroporphyrinogen-III synthase (COG1587; EC 4.2.1.75): HPTL_RS01510 (WP_145981782.1, 268 aa)
- HemE, Uroporphyrinogen-III decarboxylase (COG0407; EC 4.1.1.37): HPTL_RS10685 (WP_119335965.1, 355 aa)
- HemF, Coproporphyrinogen III oxidase, oxygen-dependent (COG0408; EC 1.3.3.3): HPTL_RS06500 (WP_119335256.1, 322 aa)
- HemN, Coproporphyrinogen III oxidase, SAM-dependent (COG0635; EC 1.3.98.3): HPTL_RS03290 (WP_197713758.1, 464 aa), HPTL_RS09875 (WP_170141338.1, 421 aa)
- HemJ, Protoporphyrinogen oxidase HemJ (COG1981; EC 1.3.99.-): HPTL_RS08950 (WP_119335670.1, 138 aa)
- HemH, Protoheme ferro-lyase (ferrochelatase) (COG0276; EC 4.99.1.1): HPTL_RS06185 (WP_119335197.1, 353 aa)
Not found in this genome: FldA (COG0716), HemY (COG1232), CysG2 (COG1648)
